EMBL GEMs Acetobacter ghanensis LMG 23848T: Reactions with no subsystem
Organism: Acetobacter ghanensis LMG 23848T
6 reactions and 5 genes.

- Glutaredoxin (oxidized) + 2 Reduced glutathione => Glutaredoxin (reduced) + Oxidized glutathione in the cytosol. Glutaredoxin reductase (EC 1.8.4.2), encoded by WP_059023682.1 or WP_059023751.1.
- 2 Reduced glutathione + S-Sulfo-L-cysteine <=> L-Cysteine + Oxidized glutathione + H+ + Sulfite in the cytosol. SCYSSL, no gene assigned.
- 0.000215957 10-Formyltetrahydrofolate + 0.497466 L-Alanine + 0.000215957 S-Adenosyl-L-methionine + 0.286451 L-Arginine + 0.233442 L-Asparagine + 0.233442 L-Aspartate + 52.4155 ATP + 0.00504062 Calcium + 0.00504062 Chloride + 0.000557809 CoA + 9.68419e-05 Co2+ + 0.129292 CTP + 0.000686609 Cu2+ + 0.0886878 L-Cysteine + 0.0253397 DATP + 0.0261638 DCTP + 0.0261638 DGTP + 0.0253397 DTTP + 0.000215957 FAD + 0.00650293 Fe2+ + 0.00756142 Fe3+ + 0.254849 L-Glutamine + 0.254849 L-Glutamate + 0.59329 Glycine + 0.208303 GTP + 47.0666 H2O + 0.0917461 L-Histidine + 0.281354 L-Isoleucine + 0.189029 Potassium + 0.436303 L-Leucine + 0.332324 L-Lysine + 0.148832 L-Methionine + 0.00840103 Magnesium + 0.000215957 5,10-Methylenetetrahydrofolate + 0.000669178 Mn2+ + 9.68419e-05 Menaquinol 8 + 0.00177318 NAD+ + 0.000432883 NADP+ + 0.179414 L-Phenylalanine + 0.214074 L-Proline + 0.000215957 Pyridoxal 5'-phosphate + 0.000215957 Riboflavin + 0.208977 L-Serine + 0.004201 Sulfate + 0.000215957 5,6,7,8-Tetrahydrofolate + 0.000215957 Thiamine diphosphate + 0.245675 L-Threonine + 0.0550478 L-Tryptophan + 0.133541 L-Tyrosine + 0.0968419 Undecaprenyl-diphospho-N-acetylmuramoyl-(N-acetylglucosamine)-L-ala-D-glu-meso-2,6-diaminopimeloyl-D-ala-D-ala + 0.139553 UTP + 0.409798 L-Valine + 0.000330231 Zinc => 52.2462 ADP + 52.2462 H+ + 52.242 Phosphate + 0.749462 Diphosphate in the cytosol. Biomass reaction, no gene assigned.
- Nicotinate D-ribonucleotide + Diphosphate <=> H+ + Nicotinate + 5-Phospho-alpha-D-ribose 1-diphosphate in the cytosol. Nicotinate phosphoribosyltransferase, no gene assigned.
- 3-Phospho-D-glyceroyl phosphate + ADP <=> 3-Phospho-D-glycerate + ATP in the cytosol. Phosphoglycerate kinase, encoded by WP_059022828.1.
- 3-Phospho-D-glycerate <=> D-Glycerate 2-phosphate in the cytosol. Phosphoglycerate mutase (EC 5.4.2.12), encoded by WP_059022700.1 or WP_083503674.1.

Genes: WP_059023682.1, WP_059023751.1, WP_059022828.1, WP_059022700.1, WP_083503674.1